Organism: Prasinoderma coloniale
Source: MapMan bin assignment (PLAZA 5.0)

Genes assigned to this bin (1):
- PRCOL_00003558

MapMan bin: Protein translocation > endoplasmic reticulum > co-translational insertion system > Sec61 subcomplex > subunit gamma
Identifier: 23.3.1.3.3
Parent bin: Protein translocation > endoplasmic reticulum > co-translational insertion system > Sec61 subcomplex
